# Terpenoid backbone biosynthesis - Corynebacterium amycolatum
KEGG pathway camc00900
Organism: Corynebacterium amycolatum (Prokaryotes > Bacteria > Actinomycetota > Corynebacterium)
Projected from a reference pathway through KEGG orthologs, so not all of it need apply to this organism.
Class: Metabolism > Metabolism of terpenoids and polyketides

[C5 isoprenoid biosynthesis, mevalonate pathway (module M00095, complete in this genome)]
(1) Acetyl-CoA <=> Acetoacetyl-CoA. 2 Acetyl-CoA <=> CoA + Acetoacetyl-CoA (R00238, EC 2.3.1.9). Catalysed by acetyl-CoA C-acetyltransferase: I6I65_05780, I6I65_06835, I6I65_09950.
(2) Acetoacetyl-CoA + Acetyl-CoA => (S)-3-Hydroxy-3-methylglutaryl-CoA. (S)-3-Hydroxy-3-methylglutaryl-CoA + CoA <=> Acetyl-CoA + H2O + Acetoacetyl-CoA (R01978, EC 2.3.3.10). Catalysed by hydroxymethylglutaryl-CoA synthase: I6I65_09560.
(3) (S)-3-Hydroxy-3-methylglutaryl-CoA => (R)-Mevalonate. (R)-Mevalonate + CoA + 2 NADP+ <=> (S)-3-Hydroxy-3-methylglutaryl-CoA + 2 NADPH + 2 H+ (R02082, EC 1.1.1.34). Catalysed by hydroxymethylglutaryl-CoA reductase (NADPH): I6I65_09555.
(4) (R)-Mevalonate => (R)-5-Phosphomevalonate. ATP + (R)-Mevalonate <=> ADP + (R)-5-Phosphomevalonate (R02245, EC 2.7.1.36). Catalysed by mevalonate kinase: mvk (I6I65_09540).
(5) (R)-5-Phosphomevalonate => (R)-5-Diphosphomevalonate. ATP + (R)-5-Phosphomevalonate <=> ADP + (R)-5-Diphosphomevalonate (R03245, EC 2.7.4.2). Catalysed by phosphomevalonate kinase: I6I65_09550.
(6) (R)-5-Diphosphomevalonate => Isopentenyl diphosphate. ATP + (R)-5-Diphosphomevalonate <=> ADP + Orthophosphate + Isopentenyl diphosphate + CO2 (R01121, EC 4.1.1.33). Catalysed by diphosphomevalonate decarboxylase: mvaD (I6I65_09545).
(7) Isopentenyl diphosphate <=> Dimethylallyl diphosphate (R01123, EC 5.3.3.2). Catalysed by isopentenyl-diphosphate Delta-isomerase: idi (I6I65_09535).

[C10-C20 isoprenoid biosynthesis, bacteria (module M00364, complete in this genome)]
(1) Dimethylallyl diphosphate + Isopentenyl diphosphate => Geranyl diphosphate. Dimethylallyl diphosphate + Isopentenyl diphosphate <=> Diphosphate + Geranyl diphosphate (R01658, EC 2.5.1.1). Catalysed by geranylgeranyl diphosphate synthase, type I: I6I65_03875.
(2) Geranyl diphosphate + Isopentenyl diphosphate => trans,trans-Farnesyl diphosphate. Geranyl diphosphate + Isopentenyl diphosphate <=> Diphosphate + trans,trans-Farnesyl diphosphate (R02003, EC 2.5.1.10). Catalysed by geranylgeranyl diphosphate synthase, type I: I6I65_03875.
(3) trans,trans-Farnesyl diphosphate + Isopentenyl diphosphate => Geranylgeranyl diphosphate. trans,trans-Farnesyl diphosphate + Isopentenyl diphosphate <=> Diphosphate + Geranylgeranyl diphosphate (R02061, EC 2.5.1.29). Catalysed by geranylgeranyl diphosphate synthase, type I: I6I65_03875.

[Further reactions]
Geranyl diphosphate + Isopentenyl diphosphate => 2-cis,6-trans-Farnesyl diphosphate. Geranyl diphosphate + Isopentenyl diphosphate <=> 2-cis,6-trans-Farnesyl diphosphate + Diphosphate (R08528, EC 2.5.1.68). Catalysed by short-chain Z-isoprenyl diphosphate synthase: I6I65_04800.
trans,trans-Farnesyl diphosphate => di-trans,poly-cis-Undecaprenyl diphosphate. trans,trans-Farnesyl diphosphate + 8 Isopentenyl diphosphate <=> di-trans,poly-cis-Undecaprenyl diphosphate + 8 Diphosphate (R06447, EC 2.5.1.31). Catalysed by undecaprenyl diphosphate synthase: I6I65_04420.

[Modules complete in this genome]
C10-C20 isoprenoid biosynthesis, bacteria (M00364)
C10-C20 isoprenoid biosynthesis, archaea (M00365)
C5 isoprenoid biosynthesis, mevalonate pathway (M00095)
